L-leucine biosynthesis in Thermomonas aquatica

Class: Amino-acid biosynthesis. Proteins placed by automatic annotation (unreviewed entries).

Sub-pathway: L-leucine from 3-methyl-2-oxobutanoate
Step 1 of 4: 2-isopropylmalate synthase (EC 2.3.3.13). Genes: leuA (FHQ07_10705, A0A5B7ZVA3)
  3-methyl-2-oxobutanoate + acetyl-CoA + H2O = (2S)-2-isopropylmalate + CoA + H(+) [RHEA:21524]
Step 2 of 4: 3-isopropylmalate dehydratase (EC 4.2.1.33). Genes: leuC (FHQ07_10700, A0A5B7ZRD1), leuD (FHQ07_10695, A0A5B7ZRQ9)
  (2R,3S)-3-isopropylmalate = (2S)-2-isopropylmalate [RHEA:32287]
Step 3 of 4: 3-isopropylmalate dehydrogenase (EC 1.1.1.85). Genes: leuB (FHQ07_10690, A0A5B7ZSF9)
  (2R,3S)-3-isopropylmalate + NAD(+) = 4-methyl-2-oxopentanoate + CO2 + NADH [RHEA:32271]
Step 4 of 4: branched-chain-amino-acid transaminase (EC 2.6.1.42). Genes: FHQ07_11340 (A0A5B7ZSG4)
  L-isoleucine + 2-oxoglutarate = (S)-3-methyl-2-oxopentanoate + L-glutamate [RHEA:24801]
  L-valine + 2-oxoglutarate = 3-methyl-2-oxobutanoate + L-glutamate [RHEA:24813]
  L-leucine + 2-oxoglutarate = 4-methyl-2-oxopentanoate + L-glutamate [RHEA:18321]
